Gluconeogenesis in Marinitoga piezophila KA3

Genome GCF_000255135.1 (Thermotogota); 3 of 6 orthologous groups present.

- PpsA, Phosphoenolpyruvate synthase/pyruvate phosphate dikinase (COG0574; EC 2.7.9.1;EC 2.7.9.2): MARPI_RS04155 (WP_014296333.1, 887 aa)
  pyruvate + phosphate + ATP = phosphoenolpyruvate + AMP + diphosphate + H(+); pyruvate + ATP + H2O = phosphoenolpyruvate + AMP + phosphate + 2 H(+)
- PckA, Phosphoenolpyruvate carboxykinase, ATP-dependent (COG1866; EC 4.1.1.49): MARPI_RS06625 (WP_014296822.1, 556 aa)
  oxaloacetate + ATP = phosphoenolpyruvate + ADP + CO2
- SuhB, Archaeal fructose-1,6-bisphosphatase (COG0483; EC 3.1.3.11): MARPI_RS09265 (WP_014297332.1, 254 aa)
  beta-D-fructose 1,6-bisphosphate + H2O = beta-D-fructose 6-phosphate + phosphate
Not found in this genome: PckG (COG1274), Fbp (COG0158), FbpC (COG3855)
